Biosynthesis of 12-, 14- and 16-membered macrolides in unclassified Coriobacteriia (metagenomic species pangenome msp_0666)
Subsystem of Gut microbiome atlas model msp_0666, a genome-scale metabolic model of unclassified Coriobacteriia (metagenomic species pangenome msp_0666). It holds 16 reactions.
The model file names no subsystems; reactions are grouped by the subsystem or pathway that their identifiers have in BiGG, VMH, KEGG or MetaCyc, so a group may be only a fragment of its pathway.

- dTDP-L-oleandrose + Avermectin B2a aglycone ⇌ dTDP + Avermectin B2a monosaccharide in the cytosol. rxn04345 (EC 2.4.1.-), no gene assigned.
- dTDP-L-oleandrose + Avermectin B2a monosaccharide ⇌ dTDP + Avermectin B2a in the cytosol. rxn04346 (EC 2.4.1.-), no gene assigned.
- dTDP-L-oleandrose + Avermectin A2a aglycone ⇌ dTDP + Avermectin A2a monosaccharide in the cytosol. rxn04347 (EC 2.4.1.-), no gene assigned.
- dTDP-L-oleandrose + Avermectin A2a monosaccharide ⇌ dTDP + Avermectin A2a in the cytosol. rxn04348 (EC 2.4.1.-), no gene assigned.
- dTDP-L-oleandrose + Avermectin B1a aglycone ⇌ dTDP + Avermectin B1a monosaccharide in the cytosol. rxn04349 (EC 2.4.1.-), no gene assigned.
- dTDP-L-oleandrose + Avermectin B1a monosaccharide ⇌ dTDP + Avermectin B1a in the cytosol. rxn04350 (EC 2.4.1.-), no gene assigned.
- dTDP-L-oleandrose + Avermectin A1a aglycone ⇌ dTDP + Avermectin A1a monosaccharide in the cytosol. rxn04351 (EC 2.4.1.-), no gene assigned.
- dTDP-L-oleandrose + Avermectin A1a monosaccharide ⇌ dTDP + Avermectin A1a in the cytosol. rxn04352 (EC 2.4.1.-), no gene assigned.
- dTDP-L-oleandrose + Avermectin B2b aglycone ⇌ dTDP + Avermectin B2b monosaccharide in the cytosol. rxn04353 (EC 2.4.1.-), no gene assigned.
- dTDP-L-oleandrose + Avermectin B2b monosaccharide ⇌ dTDP + Avermectin B2b in the cytosol. rxn04354 (EC 2.4.1.-), no gene assigned.
- dTDP-L-oleandrose + Avermectin A2b aglycone ⇌ dTDP + Avermectin A2b monosaccharide in the cytosol. rxn04355 (EC 2.4.1.-), no gene assigned.
- dTDP-L-oleandrose + Avermectin A2b monosaccharide ⇌ dTDP + Avermectin A2b in the cytosol. rxn04356 (EC 2.4.1.-), no gene assigned.
- dTDP-L-oleandrose + Avermectin B1b aglycone ⇌ dTDP + Avermectin B1b monosaccharide in the cytosol. rxn04357 (EC 2.4.1.-), no gene assigned.
- dTDP-L-oleandrose + Avermectin B1b monosaccharide ⇌ dTDP + Avermectin B1b in the cytosol. rxn04358 (EC 2.4.1.-), no gene assigned.
- dTDP-L-oleandrose + Avermectin A1b aglycone ⇌ dTDP + Avermectin A1b monosaccharide in the cytosol. rxn04359 (EC 2.4.1.-), no gene assigned.
- dTDP-L-oleandrose + Avermectin A1b monosaccharide ⇌ dTDP + Avermectin A1b in the cytosol. rxn04360 (EC 2.4.1.-), no gene assigned.